A KEGG organism pathway
Organism: Streptococcus thermophilus MN-ZLW-002 (Prokaryotes > Bacteria > Bacilli > Streptococcus)
Projected from a reference pathway through KEGG orthologs, so not all of it need apply to this organism.

[Reactions]
- L-Tyrosine => L-Tyrosyl-tRNA(Tyr). ATP + L-Tyrosine + tRNA(Tyr) <=> AMP + Diphosphate + L-Tyrosyl-tRNA(Tyr) (R02918, EC 6.1.1.1). Catalysed by tyrosyl-tRNA synthetase: Y1U_C1755.
- L-Alanine => L-Alanyl-tRNA. ATP + L-Alanine + tRNA(Ala) <=> AMP + Diphosphate + L-Alanyl-tRNA (R03038, EC 6.1.1.7). Catalysed by alanyl-tRNA synthetase: Y1U_C0441.
- L-Arginine => L-Arginyl-tRNA(Arg). ATP + L-Arginine + tRNA(Arg) <=> AMP + Diphosphate + L-Arginyl-tRNA(Arg) (R03646, EC 6.1.1.19). Catalysed by arginyl-tRNA synthetase: Y1U_C0047.
- L-Asparagine => L-Asparaginyl-tRNA(Asn). ATP + L-Asparagine + tRNA(Asn) <=> AMP + Diphosphate + L-Asparaginyl-tRNA(Asn) (R03648, EC 6.1.1.22). Catalysed by asparaginyl-tRNA synthetase: Y1U_C1037.
- L-Asparaginyl-tRNA(Asn) => L-Aspartyl-tRNA(Asn). L-Asparaginyl-tRNA(Asn) + L-Glutamate + Orthophosphate + ADP <=> L-Aspartyl-tRNA(Asn) + L-Glutamine + ATP + H2O (R04212, EC 6.3.5.6). Catalysed by aspartyl-tRNA(Asn)/glutamyl-tRNA(Gln) amidotransferase subunit A: Y1U_C1522; aspartyl-tRNA(Asn)/glutamyl-tRNA(Gln) amidotransferase subunit B: Y1U_C1521; aspartyl-tRNA(Asn)/glutamyl-tRNA(Gln) amidotransferase subunit C: Y1U_C1523.
- L-Cysteine => L-Cysteinyl-tRNA(Cys). ATP + L-Cysteine + tRNA(Cys) <=> AMP + Diphosphate + L-Cysteinyl-tRNA(Cys) (R03650, EC 6.1.1.16). Catalysed by cysteinyl-tRNA synthetase: Y1U_C0077.
- L-Glutamate => L-Glutamyl-tRNA(Gln). ATP + L-Glutamate + tRNA(Gln) <=> AMP + Diphosphate + L-Glutamyl-tRNA(Gln) (R03651, EC 6.1.1.24). Catalysed by nondiscriminating glutamyl-tRNA synthetase: Y1U_C1703.
- Glutaminyl-tRNA => L-Glutamyl-tRNA(Gln). Glutaminyl-tRNA + L-Glutamate + Orthophosphate + ADP <=> L-Glutamyl-tRNA(Gln) + L-Glutamine + ATP + H2O (R03905, EC 6.3.5.7). Catalysed by aspartyl-tRNA(Asn)/glutamyl-tRNA(Gln) amidotransferase subunit A: Y1U_C1522; aspartyl-tRNA(Asn)/glutamyl-tRNA(Gln) amidotransferase subunit B: Y1U_C1521; aspartyl-tRNA(Asn)/glutamyl-tRNA(Gln) amidotransferase subunit C: Y1U_C1523.
- Glycine => Glycyl-tRNA(Gly). ATP + Glycine + tRNA(Gly) <=> AMP + Diphosphate + Glycyl-tRNA(Gly) (R03654, EC 6.1.1.14). Catalysed by glycyl-tRNA synthetase alpha chain: Y1U_C0484; glycyl-tRNA synthetase beta chain: Y1U_C0485.
- L-Histidine => L-Histidyl-tRNA(His). ATP + L-Histidine + tRNA(His) <=> AMP + Diphosphate + L-Histidyl-tRNA(His) (R03655, EC 6.1.1.21). Catalysed by histidyl-tRNA synthetase: Y1U_C1864.
- L-Isoleucine => L-Isoleucyl-tRNA(Ile). ATP + L-Isoleucine + tRNA(Ile) <=> AMP + Diphosphate + L-Isoleucyl-tRNA(Ile) (R03656, EC 6.1.1.5). Catalysed by isoleucyl-tRNA synthetase: Y1U_C0708.
- L-Leucine => L-Leucyl-tRNA. ATP + L-Leucine + tRNA(Leu) <=> AMP + Diphosphate + L-Leucyl-tRNA (R03657, EC 6.1.1.4). Catalysed by leucyl-tRNA synthetase: Y1U_C0211.
- L-Lysine => L-Lysyl-tRNA. ATP + L-Lysine + tRNA(Lys) <=> AMP + Diphosphate + L-Lysyl-tRNA (R03658, EC 6.1.1.6). Catalysed by lysyl-tRNA synthetase, class II: Y1U_C0661.
- L-Methionine => L-Methionyl-tRNA. ATP + L-Methionine + tRNA(Met) <=> AMP + Diphosphate + L-Methionyl-tRNA (R03659, EC 6.1.1.10). Catalysed by methionyl-tRNA synthetase: Y1U_C0433.
- L-Methionyl-tRNA + 10-Formyltetrahydrofolate <=> Tetrahydrofolate + N-Formylmethionyl-tRNA (R03940, EC 2.1.2.9). Catalysed by methionyl-tRNA formyltransferase: Y1U_C1331.
- L-Phenylalanine => L-Phenylalanyl-tRNA(Phe). ATP + L-Phenylalanine + tRNA(Phe) <=> AMP + Diphosphate + L-Phenylalanyl-tRNA(Phe) (R03660, EC 6.1.1.20). Catalysed by phenylalanyl-tRNA synthetase alpha chain: Y1U_C1209; phenylalanyl-tRNA synthetase beta chain: Y1U_C1207.
- L-Proline => L-Prolyl-tRNA(Pro). ATP + L-Proline + tRNA(Pro) <=> AMP + Diphosphate + L-Prolyl-tRNA(Pro) (R03661, EC 6.1.1.15). Catalysed by prolyl-tRNA synthetase: Y1U_C0189.
- L-Serine => L-Seryl-tRNA(Ser). ATP + L-Serine + tRNA(Ser) <=> AMP + Diphosphate + L-Seryl-tRNA(Ser) (R03662, EC 6.1.1.11). Catalysed by seryl-tRNA synthetase: Y1U_C0313.
- L-Threonine => L-Threonyl-tRNA(Thr). ATP + L-Threonine + tRNA(Thr) <=> AMP + Diphosphate + L-Threonyl-tRNA(Thr) (R03663, EC 6.1.1.3). Catalysed by threonyl-tRNA synthetase: Y1U_C0548.
- L-Tryptophan => L-Tryptophanyl-tRNA(Trp). ATP + L-Tryptophan + tRNA(Trp) <=> AMP + Diphosphate + L-Tryptophanyl-tRNA(Trp) (R03664, EC 6.1.1.2). Catalysed by tryptophanyl-tRNA synthetase: Y1U_C1903.
- L-Valine => L-Valyl-tRNA(Val). ATP + L-Valine + tRNA(Val) <=> AMP + Diphosphate + L-Valyl-tRNA(Val) (R03665, EC 6.1.1.9). Catalysed by valyl-tRNA synthetase: Y1U_C0459.
- L-Aspartate => L-Aspartyl-tRNA(Asp). tRNA(Asp) + L-Aspartate + ATP <=> L-Aspartyl-tRNA(Asp) + Diphosphate + AMP (R05577, EC 6.1.1.12). Catalysed by aspartyl-tRNA synthetase: Y1U_C1862.
- L-Glutamate => L-Glutamyl-tRNA(Glu). tRNA(Glu) + L-Glutamate + ATP <=> L-Glutamyl-tRNA(Glu) + Diphosphate + AMP (R05578, EC 6.1.1.24). Catalysed by nondiscriminating glutamyl-tRNA synthetase: Y1U_C1703.
- L-Serine => L-Seryl-tRNA(Sec). ATP + L-Serine + tRNA(Sec) <=> AMP + Diphosphate + L-Seryl-tRNA(Sec) (R08218, EC 6.1.1.11). Catalysed by seryl-tRNA synthetase: Y1U_C0313.

[Other genes on the map]
- Y1U_Ct001: tRNA-Ala [K14218]
- Y1U_Ct019: tRNA-Ala [K14218]
- Y1U_Ct051: tRNA-Ala [K14218]
- Y1U_Ct033: tRNA-Ala [K14218]
- Y1U_Ct035: tRNA-Ala [K14218]
- Y1U_Ct046: tRNA-Arg [K14219]
- Y1U_Ct044: tRNA-Arg [K14219]
- Y1U_Ct057: tRNA-Arg [K14219]
- Y1U_Ct009: tRNA-Arg [K14219]
- Y1U_Ct034: tRNA-Asn [K14220]
- Y1U_Ct052: tRNA-Asn [K14220]
- Y1U_Ct048: tRNA-Asn [K14220]
- Y1U_Ct003: tRNA-Asp [K14221]
- Y1U_Ct037: tRNA-Asp [K14221]
- Y1U_Ct032: tRNA-Cys [K14222]
- Y1U_Ct030: tRNA-Gln [K14223]
- Y1U_Ct043: tRNA-Gln [K14223]
- Y1U_Ct055: tRNA-Gln [K14223]
- Y1U_Ct023: tRNA-Glu [K14224]
- Y1U_Ct056: tRNA-Glu [K14224]
- Y1U_Ct047: tRNA-Glu [K14224]
- Y1U_Ct041: tRNA-Glu [K14224]
- Y1U_Ct016: tRNA-Gly [K14225]
- Y1U_Ct021: tRNA-Gly [K14225]
- Y1U_Ct007: tRNA-Gly [K14225]
- Y1U_Ct029: tRNA-His [K14226]
- Y1U_Ct017: tRNA-Ile [K14227]
- Y1U_Ct022: tRNA-Ile [K14227]
- Y1U_Ct031: tRNA-Leu [K14228]
- Y1U_Ct039: tRNA-Leu [K14228]
- Y1U_Ct045: tRNA-Leu [K14228]
- Y1U_Ct050: tRNA-Leu [K14228]
- Y1U_Ct005: tRNA-Leu [K14228]
- Y1U_Ct008: tRNA-Leu [K14228]
- Y1U_Ct004: tRNA-Lys [K14229]
- Y1U_Ct038: tRNA-Lys [K14229]
- Y1U_Ct049: tRNA-Lys [K14229]
- Y1U_Ct014: tRNA-Met [K14230]
- Y1U_Ct012: tRNA-Met [K14230]
- Y1U_Ct025: tRNA-Met [K14230]
- Y1U_Ct011: tRNA-Met [K14230]
- Y1U_Ct015: tRNA-Phe [K14231]
- Y1U_Ct026: tRNA-Phe [K14231]
- Y1U_Ct010: tRNA-Pro [K14232]
- Y1U_Ct013: tRNA-Ser [K14233]
- Y1U_Ct024: tRNA-Ser [K14233]
- Y1U_Ct018: tRNA-Ser [K14233]
- Y1U_Ct053: tRNA-Ser [K14233]
- Y1U_Ct006: tRNA-Thr [K14234]
- Y1U_Ct040: tRNA-Thr [K14234]
- Y1U_Ct054: tRNA-Thr [K14234]
- Y1U_Ct028: tRNA-Trp [K14235]
- Y1U_Ct027: tRNA-Tyr [K14236]
- Y1U_Ct042: tRNA-Tyr [K14236]
- Y1U_Ct002: tRNA-Val [K14237]
- Y1U_Ct020: tRNA-Val [K14237]
- Y1U_Ct036: tRNA-Val [K14237]

Name of this pathway: Aminoacyl-tRNA biosynthesis - Streptococcus thermophilus MN-ZLW-002
KEGG pathway stw00970
Class: Genetic Information Processing > Translation
